L-cysteine biosynthesis in Inhella crocodyli

Class: Amino-acid biosynthesis. Proteins placed by automatic annotation (unreviewed entries).

Sub-pathway: L-cysteine from L-serine
Step 2 of 2: cysteine synthase (EC 2.5.1.47). Genes: cysM (EOD73_02415, A0A3S2UY43), cysK (EOD73_11090, A0A437LH17)
  O-acetyl-L-serine + hydrogen sulfide = L-cysteine + acetate [RHEA:14829]
